Organism: Daejeonella lutea. Proteins placed by automatic annotation (unreviewed entries).

Member: thymidylate synthase (EC 2.1.1.45). Genes: thyA (SAMN05661099_1066, A0A1T5AWB0)
  dUMP + (6R)-5,10-methylene-5,6,7,8-tetrahydrofolate = 7,8-dihydrofolate + dTMP [RHEA:12104]

Pathway: dTTP biosynthesis (pyrimidine metabolism) in Daejeonella lutea.
